Organism: Beauveria brongniartii RCEF 3172. Proteins placed by automatic annotation (unreviewed entries).

Member: tetrahydrofolate synthase (EC 6.3.2.17). Genes: BBO_05790 (A0A162JDN9), BBO_05789 (A0A167C3I1), BBO_09556 (A0A167YRI3)
  (6S)-5,6,7,8-tetrahydrofolyl-(gamma-L-Glu)(n) + L-glutamate + ATP = (6S)-5,6,7,8-tetrahydrofolyl-(gamma-L-Glu)(n+1) + ADP + phosphate + H(+) [RHEA:10580]
Other members. Genes: BBO_00838 (A0A167JWL7)

Pathway: tetrahydrofolylpolyglutamate biosynthesis (cofactor biosynthesis) in Beauveria brongniartii RCEF 3172.
